Organism: Brassica rapa

Inferred computationally, by protein orthology, from the curated rice pathway; names of forms and residue numbers follow that pathway's proteins.

Steps (the source gives no order):

Reaction 1: 5-oxoprolinase (ATP-hydrolysing)
Reaction: OPRO + H2O + ATP => L-Glu + Pi + ADP
Takes place in: cytosol
Enzyme or catalyst: A07p025400.1_BraROA, 5-oxoprolinase (ATP-hydrolyzing) activity (EC 3.5.2.9)
Where:
  OPRO = 5-oxo-L-prolinate
  L-Glu = L-glutamate(1-)

Reaction 2: glutathione synthetase
Reaction: gGluCys + ATP + Gly => GSH + Pi + ADP
Takes place in: cytosol
Enzyme or catalyst: Homologues of glutathione synthetase (LOC_OS12G34380.1), glutathione synthase activity (EC 6.3.2.3)
Where:
  gGluCys = L-gamma-glutamyl-L-cysteinate(1-)
  Gly = glycine zwitterion
  GSH = glutathionate(1-)
  Homologues of glutathione synthetase (LOC_OS12G34380.1) = any of A06g508650.1_BraROA, A09p005490.1_BraROA

Participating genes (3): A06g508650.1_BraROA, A07p025400.1_BraROA, A09p005490.1_BraROA

Pathway: Gamma-glutamyl cycle
Plant Reactome R-BRA-1119342

Part of: Cofactor biosyntheses